Solute transport > primary active transport > ABC superfamily > ABC1 family
Actinidia chinensis, MapMan bin assignment (PLAZA 5.0)

Identifier: 24.1.3.1
Parent bin: Solute transport > primary active transport > ABC superfamily
Child terms with annotated genes: Solute transport > primary active transport > ABC superfamily > ABC1 family > subfamily ABCB transporter (42); Solute transport > primary active transport > ABC superfamily > ABC1 family > subfamily ABCC transporter (18); Solute transport > primary active transport > ABC superfamily > ABC1 family > subfamily ABCD transporter (4)

Solute transport > primary active transport > ABC superfamily > ABC1 family > subfamily ABCB transporter (42):
Actinidia09182 Actinidia31328 Actinidia05123 Actinidia24446 Actinidia03361 Actinidia34073 Actinidia16751 Actinidia15662 Actinidia06401 Actinidia08769 Actinidia34509 Actinidia32655 Actinidia34335 Actinidia06402 Actinidia08724 Actinidia26258 Actinidia36020 Actinidia08843 Actinidia06082 Actinidia19489 Actinidia18979 Actinidia34347 Actinidia32904 Actinidia36767 Actinidia14792
Actinidia31164 Actinidia15118 Actinidia02725 Actinidia05420 Actinidia23828 Actinidia18513 Actinidia35044 Actinidia01367 Actinidia16744 Actinidia32490 Actinidia15093 Actinidia31329 Actinidia05992 Actinidia31163 Actinidia06051 Actinidia28906 Actinidia34348

Solute transport > primary active transport > ABC superfamily > ABC1 family > subfamily ABCC transporter (18):
Actinidia00678 Actinidia03152 Actinidia04219 Actinidia05021 Actinidia05028 Actinidia05799 Actinidia08613 Actinidia13482 Actinidia22706 Actinidia24341 Actinidia25752 Actinidia27347 Actinidia30119 Actinidia30966 Actinidia31857 Actinidia32140 Actinidia37557 Actinidia40276

Solute transport > primary active transport > ABC superfamily > ABC1 family > subfamily ABCD transporter (4):
Actinidia03634, Actinidia06565, Actinidia25646, Actinidia36591
